Tricarboxylic acid cycle in Couchioplanes caeruleus subsp. caeruleus

Class: Carbohydrate metabolism. Proteins placed by automatic annotation (unreviewed entries).

Sub-pathway: (S)-malate from fumarate
Step 1 of 1: fumarate hydratase (EC 4.2.1.2). Genes: aspA (BG844_19490, A0A1K0FIH7)
  (S)-malate = fumarate + H2O [RHEA:12460]

Sub-pathway: isocitrate from oxaloacetate
Step 1 of 2: citrate synthase (unknown stereospecificity) (EC 2.3.3.16); citrate (Si)-synthase (EC 2.3.3.1). Genes: BG844_08830 (A0A1K0FP51)
  oxaloacetate + acetyl-CoA + H2O = citrate + CoA + H(+) [RHEA:16845]
Step 2 of 2: aconitate hydratase (EC 4.2.1.3). Genes: BG844_22480 (A0A1K0GIN6)
  citrate = D-threo-isocitrate [RHEA:10336]

Sub-pathway: succinyl-CoA from 2-oxoglutarate (dehydrogenase route)
Step 1 of 1: dihydrolipoyllysine-residue succinyltransferase (EC 2.3.1.61); oxoglutarate dehydrogenase (succinyl-transferring) (EC 1.2.4.2). Genes: BG844_30080 (A0A1K0GF89)
  N(6)-[(R)-dihydrolipoyl]-L-lysyl-[protein] + succinyl-CoA = N(6)-[(R)-S(8)-succinyldihydrolipoyl]-L-lysyl-[protein] + CoA [RHEA:15213]
  N(6)-[(R)-lipoyl]-L-lysyl-[protein] + 2-oxoglutarate + H(+) = N(6)-[(R)-S(8)-succinyldihydrolipoyl]-L-lysyl-[protein] + CO2 [RHEA:12188]

Sub-pathway: succinate from succinyl-CoA (ligase route)
Step 1 of 1: succinate--CoA ligase (ADP-forming) (EC 6.2.1.5); succinate--CoA ligase (GDP-forming) (EC 6.2.1.4). Genes: sucD (BG844_26545, A0A1K0FF85), sucC (BG844_26550, A0A1K0GGS6)
  succinate + ATP + CoA = succinyl-CoA + ADP + phosphate [RHEA:17661]
  GTP + succinate + CoA = succinyl-CoA + GDP + phosphate [RHEA:22120]

Not placed at a step:
Other members. Genes: BG844_36135 (A0A1K0FA03), BG844_19905 (A0A1K0FI84)
